A KEGG organism pathway
Organism: Mucilaginibacter aureus (Prokaryotes > Bacteria > Bacteroidota > Mucilaginibacter)
Derived from the reference map by orthology, which does not show that the pathway is active here.
Only part of this genome's gene assignments is listed here.

## Reactions
  Iminoaspartate => Quinolinate. Quinolinate + 2 H2O + Orthophosphate <=> Iminoaspartate + Glycerone phosphate (R04292, EC 2.5.1.72). Catalysed by quinolinate synthase: nadA (ACFGVR_06100).
  Nicotinate D-ribonucleotide <=> Deamino-NAD+. ATP + Nicotinate D-ribonucleotide <=> Diphosphate + Deamino-NAD+ (R03005, EC 2.7.7.18). Catalysed by nicotinate-nucleotide adenylyltransferase: nadD (ACFGVR_02555).
  Nicotinate D-ribonucleotide => Nicotinate D-ribonucleoside. Nicotinate D-ribonucleotide + H2O <=> Nicotinate D-ribonucleoside + Orthophosphate (R03346, EC 3.1.3.5). Catalysed by 5'/3'-nucleotidase: surE (ACFGVR_10850).
  Nicotinamide D-ribonucleotide <=> NAD+. ATP + Nicotinamide D-ribonucleotide <=> Diphosphate + NAD+ (R00137, EC 2.7.7.18). Catalysed by nicotinate-nucleotide adenylyltransferase: nadD.
  Nicotinamide D-ribonucleotide => Nicotinamide-beta-riboside. Nicotinamide D-ribonucleotide + H2O <=> Nicotinamide-beta-riboside + Orthophosphate (R02323, EC 3.1.3.5). Catalysed by 5'/3'-nucleotidase: surE.

This pathway is Nicotinate and nicotinamide metabolism - Mucilaginibacter aureus.
KEGG pathway maue00760
Class: Metabolism > Metabolism of cofactors and vitamins
